NAD biosynthesis in Novisyntrophococcus fermenticellae JN500902

Genome GCF_018866245.1 (Clostridia); 7 of 9 orthologous groups present.

- NadB, Aspartate oxidase (COG0029; EC 1.4.3.16): KNL20_RS08905 (WP_230397425.1, 443 aa)
- NadA, Quinolinate synthase (COG0379; EC 2.5.1.72): KNL20_RS08910 (WP_230397426.1, 313 aa)
- NadC, Nicotinate-nucleotide pyrophosphorylase (COG0157; EC 2.4.2.19): KNL20_RS08900 (WP_230397424.1, 283 aa)
- PncB, Nicotinate phosphoribosyltransferase (COG1488; EC 6.3.4.21): KNL20_RS15325 (WP_230398564.1, 489 aa)
- NadD, Nicotinate mononucleotide adenylyltransferase (COG1057; EC 2.7.7.18): KNL20_RS07300 (WP_230400067.1, 203 aa)
- NadE, NAD+ synthase (COG0171; EC 6.3.1.5): KNL20_RS00795 (WP_230398801.1, 636 aa)
- PncC, Nicotinamide mononucleotide deamidase (COG1546; EC 3.5.1.42): KNL20_RS07745 (WP_230397215.1, 172 aa)
Not found in this genome: NadR (COG1056), NadR3 (COG3172)
